L-threonine biosynthesis in Boseongicola aestuarii

Class: Amino-acid biosynthesis. Proteins placed by automatic annotation (unreviewed entries).

Sub-pathway: L-threonine from L-aspartate
Step 1 of 5: aspartate kinase (EC 2.7.2.4). Genes: ask (BOA8489_01541, A0A238J0K0)
  L-aspartate + ATP = 4-phospho-L-aspartate + ADP [RHEA:23776]
Step 2 of 5: aspartate-semialdehyde dehydrogenase (EC 1.2.1.11). Genes: asd2 (BOA8489_01320, A0A238IXV2)
  L-aspartate 4-semialdehyde + phosphate + NADP(+) = 4-phospho-L-aspartate + NADPH + H(+) [RHEA:24284]
Step 5 of 5: threonine synthase (EC 4.2.3.1). Genes: thrC (BOA8489_00786, A0A238IW22)
  O-phospho-L-homoserine + H2O = L-threonine + phosphate [RHEA:10840]

Not placed at a step:
Other members. Genes: hom (BOA8489_02840, A0A238J303)
